Organism: Physcomitrium patens
Source: MapMan bin assignment (MapMan store resource 542)

Biosynthesis (19):
pp3c14_14860v3.1, pp3c1_7150v3.1, pp3c8_12170v3.1, pp3c14_7450v3.1, pp3c2_24500v3.1, pp3c26_11730v3.1, pp3c1_29300v3.1, pp3c12_25760v3.1, pp3c1_10570v3.1, pp3c1_29700v3.1, pp3c7_14330v3.1, pp3c2_10400v3.1, pp3c7_25640v3.1, pp3c15_5040v3.1, pp3c3_340v3.1, pp3c5_3730v3.1, pp3c26_13080v3.1, pp3c10_19190v3.1, pp3c4_22490v3.1

Perception and signal transduction (4):
pp3c15_1200v3.1, pp3c17_7680v3.1, pp3c3_8580v3.1, pp3c9_10120v3.1

Transport (2):
pp3c20_6990v3.1, pp3c9_18880v3.1

MapMan bin: Phytohormone action > jasmonic acid
Identifier: 11.7
Parent bin: Phytohormone action
Child terms with annotated genes: Phytohormone action > jasmonic acid > biosynthesis (19); Phytohormone action > jasmonic acid > perception and signal transduction (4); Phytohormone action > jasmonic acid > transport (2)
